EMBL GEMs Ornithinimicrobium pekingense DSM 21552: Glycerophospholipid metabolism
Organism: Ornithinimicrobium pekingense DSM 21552
56 reactions and 14 genes.
The model file names no subsystems; reactions are grouped by the subsystem or pathway that their identifiers have in BiGG, VMH, KEGG or MetaCyc, so a group may be only a fragment of its pathway.

reaction | equation | compartment | EC | gene rule | PMID
2AGPEAT120: 2-acyl-glycerophospho-ethanolamine acyltransferase (n-C12:0) | 2-Acyl-sn-glycero-3-phosphoethanolamine (n-C12:0) + ATP + Dodecanoate (n-C12:0) => AMP + Phosphatidylethanolamine (didodecanoyl, n-C12:0) + Diphosphate | cytosol | - | WP_022920852.1 | -
2AGPEAT140: 2-acyl-glycerophospho-ethanolamine acyltransferase (n-C14:0) | 2-Acyl-sn-glycero-3-phosphoethanolamine (n-C14:0) + ATP + Tetradecanoate (n-C14:0) => AMP + Phosphatidylethanolamine (ditetradecanoyl, n-C14:0) + Diphosphate | cytosol | - | WP_022920852.1 | -
2AGPGAT120: 2-acyl-glycerophospho-glycerol acyltransferase (n-C12:0) | 2-Acyl-sn-glycero-3-phosphoglycerol (n-C12:0) + ATP + Dodecanoate (n-C12:0) => AMP + Phosphatidylglycerol (didodecanoyl, n-C12:0) + Diphosphate | cytosol | - | WP_022920852.1 | -
2AGPGAT140: 2-acyl-glycerophospho-glycerol acyltransferase (n-C14:0) | 2-Acyl-sn-glycero-3-phosphoglycerol (n-C14:0) + ATP + Tetradecanoate (n-C14:0) => AMP + Phosphatidylglycerol (ditetradecanoyl, n-C14:0) + Diphosphate | cytosol | - | WP_022920852.1 | -
ACPPAT141: Acyl-(acyl carrier protein):phosphate acyltransferase (C14:1) | H+ + Phosphate + Cis-tetradec-7-enoyl-[acyl-carrier protein] (n-C14:1) => Acyl carrier protein + Tetradecanoyl-phosphate (n-C14:1) | cytosol | - | - | -
APH141: Acylphosphatase (C14:1) | H2O + Tetradecanoyl-phosphate (n-C14:1) => 2 H+ + Phosphate + Tetradecenoate (n-C14:1) | cytosol | - | WP_022920607.1 | -
2AGPEAT141: 2-acyl-glycerophospho-ethanolamine acyltransferase (n-C14:1) | 2-Acyl-sn-glycero-3-phosphoethanolamine (n-C14:1) + ATP + Tetradecenoate (n-C14:1) => AMP + Phosphatidylethanolamine (ditetradec-7-enoyl, n-C14:1) + Diphosphate | cytosol | - | WP_022920852.1 | -
2AGPGAT141: 2-acyl-glycerophospho-glycerol acyltransferase (n-C14:1) | 2-Acyl-sn-glycero-3-phosphoglycerol (n-C14:1) + ATP + Tetradecenoate (n-C14:1) => AMP + Phosphatidylglycerol (ditetradec-7-enoyl, n-C14:1) + Diphosphate | cytosol | - | WP_022920852.1 | -
DAGK160: Diacylglycerol kinase (n-C16:0) | 1,2-Diacyl-sn-glycerol (dihexadecanoyl, n-C16:0) + ATP => ADP + H+ + 1,2-dihexadecanoyl-sn-glycerol 3-phosphate | cytosol | 2.7.1.107 | - | -
DASYN160: CDP-diacylglycerol synthetase (n-C16:0) | CTP + H+ + 1,2-dihexadecanoyl-sn-glycerol 3-phosphate => CDP-1,2-dihexadecanoylglycerol + Diphosphate | cytosol | 2.7.7.41 | WP_040657743.1 | -
PGSA160: Phosphatidylglycerol synthase (n-C16:0) | CDP-1,2-dihexadecanoylglycerol + Glycerol 3-phosphate => CMP + H+ + Phosphatidylglycerophosphate (dihexadecanoyl, n-C16:0) | cytosol | 2.7.8.5 | WP_022920402.1 or WP_051145554.1 | -
PSSA160: Phosphatidylserine syntase (n-C16:0) | CDP-1,2-dihexadecanoylglycerol + L-Serine => CMP + H+ + Phosphatidylserine (dihexadecanoyl, n-C16:0) | cytosol | 2.7.8.8 | - | -
PSD160: Phosphatidylserine decarboxylase (n-C16:0) | H+ + Phosphatidylserine (dihexadecanoyl, n-C16:0) => CO2 + Phosphatidylethanolamine (dihexadecanoyl, n-C16:0) | cytosol | 4.1.1.65 | - | -
LPLIPAL2A161: Lysophospholipase L2 (2-acylglycerophosphotidate, n-C16:1) | 2-hexadec-9-enoyl-sn-glycerol 3-phosphate + H2O => Glycerol 3-phosphate + 2 H+ + Hexadecenoate (n-C16:1) | cytosol | - | - | -
G3PAT160: Glycerol-3-phosphate acyltransferase (C16:0) | Glycerol 3-phosphate + Palmitoyl-ACP (n-C16:0ACP) => 1-hexadecanoyl-sn-glycerol 3-phosphate + Acyl carrier protein | cytosol | 2.3.1.15 | - | -
AGPAT160: 1-hexadecanoyl-sn-glycerol 3-phosphate O-acyltransferase (n-C16:0) | 1-hexadecanoyl-sn-glycerol 3-phosphate + Palmitoyl-ACP (n-C16:0ACP) => Acyl carrier protein + 1,2-dihexadecanoyl-sn-glycerol 3-phosphate | cytosol | 2.3.1.51 | WP_022921413.1 or WP_051145449.1 | -
G3PAT161: Glycerol-3-phosphate acyltransferase (C16:1) | Glycerol 3-phosphate + Cis-hexadec-9-enoyl-[acyl-carrier protein] (n-C16:1) => 1-hexadec-9-enoyl-sn-glycerol 3-phosphate + Acyl carrier protein | cytosol | 2.3.1.15 | - | -
AGPAT161: 1-hexadec-7-enoyl-sn-glycerol 3-phosphate O-acyltransferase (n-C16:1) | 1-hexadec-9-enoyl-sn-glycerol 3-phosphate + Cis-hexadec-9-enoyl-[acyl-carrier protein] (n-C16:1) => Acyl carrier protein + 1,2-dihexadec-9-enoyl-sn-glycerol 3-phosphate | cytosol | 2.3.1.51 | WP_051145449.1 | -
G3PAT180: Glycerol-3-phosphate acyltransferase (C18:0) | Glycerol 3-phosphate + Octadecanoyl-ACP (n-C18:0ACP) => 1-octadecanoyl-sn-glycerol 3-phosphate + Acyl carrier protein | cytosol | 2.3.1.15 | - | -
AGPAT180: 1-octadecanoyl-sn-glycerol 3-phosphate O-acyltransferase (n-C18:0) | 1-octadecanoyl-sn-glycerol 3-phosphate + Octadecanoyl-ACP (n-C18:0ACP) => Acyl carrier protein + 1,2-dioctadecanoyl-sn-glycerol 3-phosphate | cytosol | 2.3.1.51 | WP_051145449.1 | -
G3PAT181: Glycerol-3-phosphate acyltransferase (C18:1) | Glycerol 3-phosphate + Cis-octadec-11-enoyl-[acyl-carrier protein] (n-C18:1) => 1-octadec-11-enoyl-sn-glycerol 3-phosphate + Acyl carrier protein | cytosol | 2.3.1.15 | - | -
AGPAT181: 1-octadec-7-enoyl-sn-glycerol 3-phosphate O-acyltransferase (n-C18:1) | 1-octadec-11-enoyl-sn-glycerol 3-phosphate + Cis-octadec-11-enoyl-[acyl-carrier protein] (n-C18:1) => Acyl carrier protein + 1,2-dioctadec-11-enoyl-sn-glycerol 3-phosphate | cytosol | 2.3.1.51 | WP_051145449.1 | -
G3PD1: Glycerol-3-phosphate dehydrogenase (NAD) | Glycerol 3-phosphate + Nicotinamide adenine dinucleotide <=> Dihydroxyacetone phosphate + H+ + Nicotinamide adenine dinucleotide - reduced | cytosol | 1.1.1.94 | WP_022920590.1 or WP_022920655.1 or WP_022922545.1 | -
2AGPEAT161: 2-acyl-glycerophospho-ethanolamine acyltransferase (n-C16:1) | 2-Acyl-sn-glycero-3-phosphoethanolamine (n-C16:1) + ATP + Hexadecenoate (n-C16:1) => AMP + Phosphatidylethanolamine (dihexadec-9enoyl, n-C16:1) + Diphosphate | cytosol | - | WP_022920852.1 | -
2AGPGAT161: 2-acyl-glycerophospho-glycerol acyltransferase (n-C16:1) | 2-Acyl-sn-glycero-3-phosphoglycerol (n-C16:1) + ATP + Hexadecenoate (n-C16:1) => AMP + Phosphatidylglycerol (dihexadec-9-enoyl, n-C16:1) + Diphosphate | cytosol | - | WP_022920852.1 | -
LPLIPAL2A180: Lysophospholipase L2 (2-acylglycerophosphotidate, n-C18:0) | 2-octadecanoyl-sn-glycerol 3-phosphate + H2O => Glycerol 3-phosphate + 2 H+ + Octadecanoate (n-C18:0) | cytosol | 3.1.1.5 | - | -
2AGPEAT180: 2-acyl-glycerophospho-ethanolamine acyltransferase (n-C18:0) | 2-Acyl-sn-glycero-3-phosphoethanolamine (n-C18:0) + ATP + Octadecanoate (n-C18:0) => AMP + Phosphatidylethanolamine (dioctadecanoyl, n-C18:0) + Diphosphate | cytosol | 2.3.1.40 | WP_022920852.1 | -
2AGPGAT180: 2-acyl-glycerophospho-glycerol acyltransferase (n-C18:0) | 2-Acyl-sn-glycero-3-phosphoglycerol (n-C18:0) + ATP + Octadecanoate (n-C18:0) => AMP + Phosphatidylglycerol (dioctadecanoyl, n-C18:0) + Diphosphate | cytosol | - | WP_022920852.1 | -
LPLIPAL2A181: Lysophospholipase L2 (2-acylglycerophosphotidate, n-C18:1) | 2-octadec-11-enoyl-sn-glycerol 3-phosphate + H2O => Glycerol 3-phosphate + 2 H+ + Octadecenoate (n-C18:1) | cytosol | - | - | -
2AGPEAT181: 2-acyl-glycerophospho-ethanolamine acyltransferase (n-C18:1) | 2-Acyl-sn-glycero-3-phosphoethanolamine (n-C18:1) + ATP + Octadecenoate (n-C18:1) => AMP + Phosphatidylethanolamine (dioctadec-11-enoyl, n-C18:1) + Diphosphate | cytosol | - | WP_022920852.1 | -
2AGPGAT181: 2-acyl-glycerophospho-glycerol acyltransferase (n-C18:1) | 2-Acyl-sn-glycero-3-phosphoglycerol (n-C18:1) + ATP + Octadecenoate (n-C18:1) => AMP + Phosphatidylglycerol (dioctadec-11-enoyl, n-C18:1) + Diphosphate | cytosol | - | WP_022920852.1 | -
LPLIPAL2E160: Lysophospholipase L2 (2-acylglycerophosphoethanolamine, n-C16:0) | 2-Acyl-sn-glycero-3-phosphoethanolamine (n-C16:0) + H2O => Sn-Glycero-3-phosphoethanolamine + H+ + Hexadecanoate (n-C16:0) | cytosol | 3.1.1.5 | WP_022921267.1 | -
GPDDA2: Glycerophosphodiester phosphodiesterase (Glycerophosphoethanolamine) | Sn-Glycero-3-phosphoethanolamine + H2O => Ethanolamine + Glycerol 3-phosphate + H+ | cytosol | 3.1.4.46 | WP_022921264.1 or WP_040657776.1 | -
2AGPEAT160: 2-acyl-glycerophospho-ethanolamine acyltransferase (n-C16:0) | 2-Acyl-sn-glycero-3-phosphoethanolamine (n-C16:0) + ATP + Hexadecanoate (n-C16:0) => AMP + Phosphatidylethanolamine (dihexadecanoyl, n-C16:0) + Diphosphate | cytosol | 2.3.1.40 | WP_022920852.1 | -
2AGPGAT160: 2-acyl-glycerophospho-glycerol acyltransferase (n-C16:0) | 2-Acyl-sn-glycero-3-phosphoglycerol (n-C16:0) + ATP + Hexadecanoate (n-C16:0) => AMP + Phosphatidylglycerol (dihexadecanoyl, n-C16:0) + Diphosphate | cytosol | - | WP_022920852.1 | -
PGPP160pp: Phosphatidylglycerol phosphate phosphatase (periplasm, n-C16:0) | H2O + Phosphatidylglycerophosphate (dihexadecanoyl, n-C16:0) => Phosphatidylglycerol (dihexadecanoyl, n-C16:0) + Phosphate | periplasm | 3.1.3.27 | - | -
CLPNS160pp: Cardiolipin synthase (periplasmic, n-C16:0) | 2 Phosphatidylglycerol (dihexadecanoyl, n-C16:0) <=> Cardiolipin (tetrahexadecanoyl, n-C16:0) + Glycerol | periplasm | - | WP_084617179.1 | -
CLPNH160pp: Cardiolipin hydrolase (periplasm, n-C16:0) | Cardiolipin (tetrahexadecanoyl, n-C16:0) + H2O => H+ + 1,2-dihexadecanoyl-sn-glycerol 3-phosphate + Phosphatidylglycerol (dihexadecanoyl, n-C16:0) | periplasm | - | - | -
PAPA160pp: Phosphatidate phosphatase (periplasmic, n-C16:0) | H2O + 1,2-dihexadecanoyl-sn-glycerol 3-phosphate => 1,2-Diacyl-sn-glycerol (dihexadecanoyl, n-C16:0) + Phosphate | periplasm | 3.1.3.4 | - | -
PLIPA1G160pp: Phospholipase A1 (phosphatidylglycerol, n-C16:0) (periplasm) | H2O + Phosphatidylglycerol (dihexadecanoyl, n-C16:0) => 2-Acyl-sn-glycero-3-phosphoglycerol (n-C16:0) + H+ + Hexadecanoate (n-C16:0) | periplasm | - | - | -
PLIPA1A161pp: Phospholipase A1 (phosphatidate, n-C16:1) (periplasm) | H2O + 1,2-dihexadec-9-enoyl-sn-glycerol 3-phosphate => 2-hexadec-9-enoyl-sn-glycerol 3-phosphate + Hexadecenoate (n-C16:1) | periplasm | - | - | -
PLIPA1A180pp: Phospholipase A1 (phosphatidate, n-C18:0) (periplasm) | H2O + 1,2-dioctadecanoyl-sn-glycerol 3-phosphate => 2-octadecanoyl-sn-glycerol 3-phosphate + Octadecanoate (n-C18:0) | periplasm | 3.1.1.32 | - | -
PLIPA1A181pp: Phospholipase A1 (phosphatidate, n-C18:1) (periplasm) | H2O + 1,2-dioctadec-11-enoyl-sn-glycerol 3-phosphate => 2-octadec-11-enoyl-sn-glycerol 3-phosphate + Octadecenoate (n-C18:1) | periplasm | - | - | -
PLIPA1E120pp: Phospholipase A1 (phosphatidylethanolamine, n-C12:0) (periplasm) | H2O + Phosphatidylethanolamine (didodecanoyl, n-C12:0) => 2-Acyl-sn-glycero-3-phosphoethanolamine (n-C12:0) + Dodecanoate (n-C12:0) + H+ | periplasm | - | - | -
PLIPA1E140pp: Phospholipase A1 (phosphatidylethanolamine, n-C14:0) (periplasm) | H2O + Phosphatidylethanolamine (ditetradecanoyl, n-C14:0) => 2-Acyl-sn-glycero-3-phosphoethanolamine (n-C14:0) + H+ + Tetradecanoate (n-C14:0) | periplasm | - | - | -
PLIPA1E141pp: Phospholipase A1 (phosphatidylethanolamine, n-C14:1) (periplasm) | H2O + Phosphatidylethanolamine (ditetradec-7-enoyl, n-C14:1) => 2-Acyl-sn-glycero-3-phosphoethanolamine (n-C14:1) + H+ + Tetradecenoate (n-C14:1) | periplasm | - | - | -
PLIPA1E160pp: Phospholipase A1 (phosphatidylethanolamine, n-C16:0) (periplasm) | H2O + Phosphatidylethanolamine (dihexadecanoyl, n-C16:0) => 2-Acyl-sn-glycero-3-phosphoethanolamine (n-C16:0) + H+ + Hexadecanoate (n-C16:0) | periplasm | 3.1.1.32 | - | -
PLIPA1E161pp: Phospholipase A1 (phosphatidylethanolamine, n-C16:1) (periplasm) | H2O + Phosphatidylethanolamine (dihexadec-9enoyl, n-C16:1) => 2-Acyl-sn-glycero-3-phosphoethanolamine (n-C16:1) + H+ + Hexadecenoate (n-C16:1) | periplasm | - | - | -
PLIPA1E180pp: Phospholipase A1 (phosphatidylethanolamine, n-C18:0) (periplasm) | H2O + Phosphatidylethanolamine (dioctadecanoyl, n-C18:0) => 2-Acyl-sn-glycero-3-phosphoethanolamine (n-C18:0) + H+ + Octadecanoate (n-C18:0) | periplasm | 3.1.1.32 | - | -
PLIPA1E181pp: Phospholipase A1 (phosphatidylethanolamine, n-C18:1) (periplasm) | H2O + Phosphatidylethanolamine (dioctadec-11-enoyl, n-C18:1) => 2-Acyl-sn-glycero-3-phosphoethanolamine (n-C18:1) + H+ + Octadecenoate (n-C18:1) | periplasm | - | - | -
PLIPA1G120pp: Phospholipase A1 (phosphatidylglycerol, n-C12:0) (periplasm) | H2O + Phosphatidylglycerol (didodecanoyl, n-C12:0) => 2-Acyl-sn-glycero-3-phosphoglycerol (n-C12:0) + Dodecanoate (n-C12:0) + H+ | periplasm | - | - | -
PLIPA1G140pp: Phospholipase A1 (phosphatidylglycerol, n-C14:0) (periplasm) | H2O + Phosphatidylglycerol (ditetradecanoyl, n-C14:0) => 2-Acyl-sn-glycero-3-phosphoglycerol (n-C14:0) + H+ + Tetradecanoate (n-C14:0) | periplasm | - | - | -
PLIPA1G141pp: Phospholipase A1 (phosphatidylglycerol, n-C14:1) (periplasm) | H2O + Phosphatidylglycerol (ditetradec-7-enoyl, n-C14:1) => 2-Acyl-sn-glycero-3-phosphoglycerol (n-C14:1) + H+ + Tetradecenoate (n-C14:1) | periplasm | - | - | -
PLIPA1G161pp: Phospholipase A1 (phosphatidylglycerol, n-C16:1) (periplasm) | H2O + Phosphatidylglycerol (dihexadec-9-enoyl, n-C16:1) => 2-Acyl-sn-glycero-3-phosphoglycerol (n-C16:1) + H+ + Hexadecenoate (n-C16:1) | periplasm | - | - | -
PLIPA1G180pp: Phospholipase A1 (phosphatidylglycerol, n-C18:0) (periplasm) | H2O + Phosphatidylglycerol (dioctadecanoyl, n-C18:0) => 2-Acyl-sn-glycero-3-phosphoglycerol (n-C18:0) + H+ + Octadecanoate (n-C18:0) | periplasm | - | - | -
PLIPA1G181pp: Phospholipase A1 (phosphatidylglycerol, n-C18:1) (periplasm) | H2O + Phosphatidylglycerol (dioctadec-11-enoyl, n-C18:1) => 2-Acyl-sn-glycero-3-phosphoglycerol (n-C18:1) + H+ + Octadecenoate (n-C18:1) | periplasm | - | - | -